Pathway: Folate transport and metabolism - Acinetobacter baumannii MDR-TJ
KEGG pathway abr04981
Organism: Acinetobacter baumannii MDR-TJ (Prokaryotes > Bacteria > other Gammaproteobacteria > Acinetobacter)
The steps and any description are KEGG's general ones. This genome's genes are matched to them by orthology.
Class: Organismal Systems > Digestive system

Genes
* ABTJ_02778: 5,10-methenyltetrahydrofolate synthetase [K01934; EC 6.3.3.2]
* ABTJ_03317: dihydrofolate reductase [K00287; EC 1.5.1.3]
* ABTJ_01211: glycine/serine hydroxymethyltransferase [K00600; EC 2.1.2.1]
* ABTJ_03316: thymidylate synthase [K00560; EC 2.1.1.45]
* ABTJ_02839: 5-methyltetrahydrofolate--homocysteine methyltransferase [K00548; EC 2.1.1.13]
